IMP biosynthesis via de novo pathway in Roseovarius tolerans

Class: Purine metabolism. Proteins placed by automatic annotation (unreviewed entries).

Sub-pathway: IMP from 5-formamido-1-(5-phospho-D-ribosyl)imidazole-4-carboxamide
Step 1 of 1: IMP cyclohydrolase (EC 3.5.4.10); phosphoribosylaminoimidazolecarboxamide formyltransferase (EC 2.1.2.3). Genes: purH (ROTO_15670, A0A0L6CVP5)
  IMP + H2O = 5-formamido-1-(5-phospho-D-ribosyl)imidazole-4-carboxamide [RHEA:18445]
  (6R)-10-formyltetrahydrofolate + 5-amino-1-(5-phospho-beta-D-ribosyl)imidazole-4-carboxamide = 5-formamido-1-(5-phospho-D-ribosyl)imidazole-4-carboxamide + (6S)-5,6,7,8-tetrahydrofolate [RHEA:22192]

Sub-pathway: N(1)-(5-phospho-D-ribosyl)glycinamide from 5-phospho-alpha-D-ribose 1-diphosphate
Step 1 of 2: amidophosphoribosyltransferase (EC 2.4.2.14). Genes: purF_1 (ROTO_10050, A0A0L6CXQ1)
  5-phospho-beta-D-ribosylamine + L-glutamate + diphosphate = 5-phospho-alpha-D-ribose 1-diphosphate + L-glutamine + H2O [RHEA:14905]
Step 2 of 2: phosphoribosylamine--glycine ligase (EC 6.3.4.13). Genes: purD (ROTO_14680, A0A0L6CWF4)
  5-phospho-beta-D-ribosylamine + glycine + ATP = N(1)-(5-phospho-beta-D-ribosyl)glycinamide + ADP + phosphate + H(+) [RHEA:17453]

Sub-pathway: N(2)-formyl-N(1)-(5-phospho-D-ribosyl)glycinamide from N(1)-(5-phospho-D-ribosyl)glycinamide (10-formyl THF route)
Step 1 of 1: phosphoribosylglycinamide formyltransferase 1 (EC 2.1.2.2). Genes: purN (ROTO_16210, A0A0L6CVL2)
  N(1)-(5-phospho-beta-D-ribosyl)glycinamide + (6R)-10-formyltetrahydrofolate = N(2)-formyl-N(1)-(5-phospho-beta-D-ribosyl)glycinamide + (6S)-5,6,7,8-tetrahydrofolate + H(+) [RHEA:15053]

Sub-pathway: 5-amino-1-(5-phospho-D-ribosyl)imidazole from N(2)-formyl-N(1)-(5-phospho-D-ribosyl)glycinamide
Step 1 of 2: phosphoribosylformylglycinamidine synthase (EC 6.3.5.3). Genes: purS (ROTO_08370, A0A0L6CXW8), purL (ROTO_06440, A0A0L6CYF1)
  N(2)-formyl-N(1)-(5-phospho-beta-D-ribosyl)glycinamide + L-glutamine + ATP + H2O = 2-formamido-N(1)-(5-O-phospho-beta-D-ribosyl)acetamidine + L-glutamate + ADP + phosphate + H(+) [RHEA:17129]
Step 1 of 2: phosphoribosylformylglycinamidine synthase (EC 6.3.5.3); glutaminase (EC 3.5.1.2). Genes: purQ (ROTO_08360, A0A0L6CXQ4)
  N(2)-formyl-N(1)-(5-phospho-beta-D-ribosyl)glycinamide + L-glutamine + ATP + H2O = 2-formamido-N(1)-(5-O-phospho-beta-D-ribosyl)acetamidine + L-glutamate + ADP + phosphate + H(+) [RHEA:17129]
  L-glutamine + H2O = L-glutamate + NH4(+) [RHEA:15889]
Step 2 of 2: phosphoribosylformylglycinamidine cyclo-ligase (EC 6.3.3.1). Genes: purM (ROTO_16220, A0A0L6CVI1)
  2-formamido-N(1)-(5-O-phospho-beta-D-ribosyl)acetamidine + ATP = 5-amino-1-(5-phospho-beta-D-ribosyl)imidazole + ADP + phosphate + H(+) [RHEA:23032]

Sub-pathway: 5-amino-1-(5-phospho-D-ribosyl)imidazole-4-carboxylate from 5-amino-1-(5-phospho-D-ribosyl)imidazole (N5-CAIR route)
Step 1 of 2: 5-(carboxyamino)imidazole ribonucleotide synthase (EC 6.3.4.18). Genes: purK (ROTO_25230, A0A0L6CT23)
  5-amino-1-(5-phospho-beta-D-ribosyl)imidazole + hydrogencarbonate + ATP = 5-carboxyamino-1-(5-phospho-D-ribosyl)imidazole + ADP + phosphate + 2 H(+) [RHEA:19317]
Step 2 of 2: 5-(carboxyamino)imidazole ribonucleotide mutase (EC 5.4.99.18). Genes: purE (ROTO_25220, A0A0L6CTT0)
  5-carboxyamino-1-(5-phospho-D-ribosyl)imidazole + H(+) = 5-amino-1-(5-phospho-D-ribosyl)imidazole-4-carboxylate [RHEA:13193]

Sub-pathway: 5-amino-1-(5-phospho-D-ribosyl)imidazole-4-carboxamide from 5-amino-1-(5-phospho-D-ribosyl)imidazole-4-carboxylate
Step 1 of 2: phosphoribosylaminoimidazolesuccinocarboxamide synthase (EC 6.3.2.6). Genes: purC (ROTO_08380, A0A0L6CXU0)
  5-amino-1-(5-phospho-D-ribosyl)imidazole-4-carboxylate + L-aspartate + ATP = (2S)-2-[5-amino-1-(5-phospho-beta-D-ribosyl)imidazole-4-carboxamido]succinate + ADP + phosphate + 2 H(+) [RHEA:22628]
Step 2 of 2: adenylosuccinate lyase (EC 4.3.2.2). Genes: purB (ROTO_18650, A0A0L6CV14)
  N(6)-(1,2-dicarboxyethyl)-AMP = fumarate + AMP [RHEA:16853]
  (2S)-2-[5-amino-1-(5-phospho-beta-D-ribosyl)imidazole-4-carboxamido]succinate = 5-amino-1-(5-phospho-beta-D-ribosyl)imidazole-4-carboxamide + fumarate [RHEA:23920]
